# ABC transporters - Mucispirillum schaedleri
KEGG pathway msch02010
Organism: Mucispirillum schaedleri (Prokaryotes > Bacteria > Deferribacterota > Mucispirillum)
The steps and any description are KEGG's general ones. This genome's genes are matched to them by orthology.
Class: Environmental Information Processing > Membrane transport

Interactions and regulation (reference wiring, genes placed by orthology):
Key: -> activation, -| inhibition, => induced expression, =| repressed expression, --- binding, -+- dissociation, ..> indirect effect, -/- lost interaction, ... state change.
Lipopolysaccharide is linked to the complex of tagH + N508_001091 [wzm] (relation type not given)
Spermidine/Putrescine is linked to the complex of potA + potB + ydcV + potD (relation type not given)
Molybdate is linked to the complex of btuD_3 + modB + modA (relation type not given)
Lipoprotein is linked to the complex of lolD + lolE (relation type not given)
L-Arginine/L-Lysine/L-Histidine is linked to the complex of artJ + artQ + artM_2 (relation type not given)
Lipopolysaccharide is linked to the complex of lptB_1 + N508_002112 [lptG] + N508_000405 [lptF] (relation type not given)
Heme is linked to the complex of N508_001409 [ccmB] + ccmC (relation type not given)
L-Valine/L-Leucine/L-Isoleucine is linked to the complex of livF + lptB_2 + N508_002104 [livM] + N508_002103 [livH] + N508_000679 [livK] (relation type not given)
D-Methionine is linked to the complex of metN + N508_002119 [metI] + N508_002118 [metQ] (relation type not given)
Nickel(2+) is linked to the complex of oppD_2 + nikC + nikB + nikA (relation type not given)
Phospholipid is linked to the complex of mkl + mlaE/N508_002174 [mlaE] + N508_002172 [mlaD]/N508_000262 [mlaD] (relation type not given)
Zinc cation/Manganese/Fe2+ is linked to the complex of mntB + N508_000815 [troD] + mntC + troA (relation type not given)
Cobalt ion is linked to the complex of ecfT_1 + cbiM + ecfA3 + cbiN (relation type not given)
Nickel is linked to the complex of ecfT_1 + cbiM + ecfA3 (relation type not given)
Biotin is linked to bioY (relation type not given)
Biotin is linked to the complex of ecfT_2 + bioY + ecfA2 (relation type not given)

Genes:
modA (N508_002121): Molybdate-binding protein ModA [K02020]
modB (N508_002122): Molybdenum transport system permease protein ModB [K02018]
btuD_3 (N508_002123): Vitamin B12 import ATP-binding protein BtuD [K02017; EC 7.3.2.5]
potD (N508_000330): Spermidine/putrescine-binding periplasmic protein [K11069]
ydcV (N508_000329): Inner membrane ABC transporter permease protein YdcV [K11070]
potB (N508_000328): Spermidine/putrescine transport system permease protein PotB [K11071]
potA (N508_000327): Spermidine/putrescine import ATP-binding protein PotA [K11072; EC 7.6.2.11]
N508_002172: hypothetical protein [K02067]
N508_000262: hypothetical protein [K02067]
N508_002174: hypothetical protein [K02066]
mlaE (N508_000260): Intermembrane phospholipid transport system permease protein MlaE [K02066]
mkl (N508_000261): putative ribonucleotide transport ATP-binding protein mkl [K02065]
artJ (N508_000846): ABC transporter arginine-binding protein 1 [K23059]
artQ (N508_000945): Arginine transport system permease protein ArtQ [K17077]
artM_2 (N508_000944): Arginine transport ATP-binding protein ArtM [K23060; EC 7.4.2.1]
N508_000679: Leu/Ile/Val-binding protein [K01999]
N508_002103: hypothetical protein [K01997]
N508_002104: hypothetical protein [K01998]
lptB_2 (N508_002105): Lipopolysaccharide export system ATP-binding protein LptB [K01995]
livF (N508_002106): High-affinity branched-chain amino acid transport ATP-binding protein LivF [K01996]
N508_002118: Membrane lipoprotein TpN32 [K02073]
N508_002119: hypothetical protein [K02072]
metN (N508_002120): Methionine import ATP-binding protein MetN [K02071]
nikA (N508_002187): Nickel-binding periplasmic protein [K15584]
nikB (N508_002188): Nickel transport system permease protein NikB [K15585]
nikC (N508_002189): Nickel transport system permease protein NikC [K15586]
oppD_2 (N508_002190): Oligopeptide transport ATP-binding protein OppD [K15587; EC 7.2.2.11]
troA (N508_000818): Periplasmic zinc-binding protein TroA [K11707]
mntC (N508_000816): Manganese transport system membrane protein MntC [K11708]
N508_000815: hypothetical protein [K11709]
mntB (N508_000817): Manganese transport system ATP-binding protein MntB [K11710; EC 7.2.2.5]
cbiN (N508_001122): Cobalt transport protein CbiN [K02009]
cbiM (N508_001123): Cobalt transport protein CbiM [K02007]
ecfT_1 (N508_001121): Energy-coupling factor transporter transmembrane protein EcfT [K02008]
ecfA3 (N508_001120): Energy-coupling factor transporter ATP-binding protein EcfA3 [K02006]
bioY (N508_001423): Biotin transporter BioY [K03523]
ecfT_2 (N508_001266): Energy-coupling factor transporter transmembrane protein EcfT [K16785]
ecfA2 (N508_000426): Energy-coupling factor transporter ATP-binding protein EcfA2 [K16787; EC 7.-.-.-]
N508_001091: hypothetical protein [K09690]
tagH (N508_001092): Teichoic acids export ATP-binding protein TagH [K09691; EC 7.5.2.14]
lolE (N508_000836): Lipoprotein-releasing system transmembrane protein LolE [K09808]
lolD (N508_000835): Lipoprotein-releasing system ATP-binding protein LolD [K09810; EC 7.6.2.-]
ccmC (N508_001408): Heme exporter protein C [K02195]
N508_001409: hypothetical protein [K02194]
N508_000405: hypothetical protein [K07091]
N508_002112: hypothetical protein [K11720]
lptB_1 (N508_000183): Lipopolysaccharide export system ATP-binding protein LptB [K06861; EC 7.5.2.5]
N508_001002: hypothetical protein [K09811]
ftsE (N508_001003): Cell division ATP-binding protein FtsE [K09812]
msbA (N508_000810): Lipid A export ATP-binding/permease protein MsbA [K11085; EC 7.5.2.6]
